MapMan bin: DNA damage response > nonhomologous end-joining (NHEJ) repair > Ku70-Ku80 helicase complex > component KU70
Species: Setaria viridis
Database: MapMan bin assignment (PLAZA 5.0)
Identifier: 14.4.1.1
Parent bin: DNA damage response > nonhomologous end-joining (NHEJ) repair > Ku70-Ku80 helicase complex

Genes assigned to this bin (3):
- Sevir.2G063732
- LOC117844693 (ATP-dependent DNA helicase 2 subunit KU70)
- LOC117843992 (ATP-dependent DNA helicase 2 subunit KU70)
